Organism: Desulfomicrobium baculatum DSM 4028. Proteins placed by automatic annotation (unreviewed entries).

Member. Genes: Dbac_1787 (C7LWJ5)
  C-terminal L-cysteinyl-[HypE protein] + carbamoyl phosphate + ATP + H2O = C-terminal S-carboxamide-L-cysteinyl-[HypE protein] + AMP + phosphate + diphosphate + H(+) [RHEA:55636]

Pathway: [NiFe] hydrogenase maturation (protein modification) in Desulfomicrobium baculatum DSM 4028.
